L-proline degradation into L-glutamate in Salipaludibacillus keqinensis

Class: Amino-acid degradation. Proteins placed by automatic annotation (unreviewed entries).

Sub-pathway: L-glutamate from L-proline
Step 1 of 2: proline dehydrogenase (EC 1.5.5.2). Genes: CR194_18085 (A0A323TAS9)
  L-proline + a quinone = (S)-1-pyrroline-5-carboxylate + a quinol + H(+) [RHEA:23784]
Step 2 of 2: L-glutamate gamma-semialdehyde dehydrogenase (EC 1.2.1.88). Genes: pruA (CR194_18075, A0A323T8K0)
  L-glutamate 5-semialdehyde + NAD(+) + H2O = L-glutamate + NADH + 2 H(+) [RHEA:30235]
